One subsystem of Path2Models BMID000000141373, a genome-scale metabolic model of Encephalitozoon cuniculi (strain GB-M1): 1 reaction and 1 gene.
The model assigns no subsystems; reactions are grouped by the KEGG pathway of their KEGG reaction, so a group may be only a fragment of its pathway. Arrows are two-way because the pipeline did not curate directions.

1. GDPmannose:dolichyl-phosphate O-beta-D-mannosyltransferase, EC 2.4.1.83
   H(+) + GDP-alpha-D-mannose + Dolichyl phosphate ⇌ Dolichyl phosphate D-mannose + GDP(2-)  (intracellular)
   Genes: ECU04_1060
   KEGG R01009

Subsystem: N-Glycan biosynthesis